EMBL GEMs Nocardia cummidelens NBRC 100378: Tyrosine, Tryptophan, and Phenylalanine Metabolism
Organism: Nocardia cummidelens NBRC 100378
19 reactions and 19 genes.
The model file names no subsystems; reactions are grouped by the subsystem or pathway that their identifiers have in BiGG, VMH, KEGG or MetaCyc, so a group may be only a fragment of its pathway.

reaction | equation | compartment | EC | gene rule | PMID
3-deoxy-D-arabino-heptulosonate 7-phosphate synthetase | D-Erythrose 4-phosphate + H2O + Phosphoenolpyruvate => 2-Dehydro-3-deoxy-D-arabino-heptonate 7-phosphate + Phosphate | cytosol | 2.5.1.54 | OHS03_RS03900 [WP_056816537_1] or WP_056818663.1 | -
3-dehydroquinate synthase | 2-Dehydro-3-deoxy-D-arabino-heptonate 7-phosphate => 3-Dehydroquinate + Phosphate | cytosol | 4.2.3.4 | aroB [WP_056810633_1] | -
3-dehydroquinate dehydratase, irreversible | 3-Dehydroquinate => 3-Dehydroshikimate + H2O | cytosol | 4.2.1.10 | WP_063005210.1 | -
Shikimate dehydrogenase | 3-Dehydroshikimate + H+ + NADPH <=> NADP+ + Shikimate | cytosol | 1.1.1.282 | WP_056810638.1 | -
Shikimate kinase | ATP + Shikimate => ADP + H+ + Shikimate 5-phosphate | cytosol | 2.7.1.71 | WP_084466246.1 | -
3-phosphoshikimate 1-carboxyvinyltransferase | Phosphoenolpyruvate + Shikimate 5-phosphate <=> 5-O-(1-Carboxyvinyl)-3-phosphoshikimate + Phosphate | cytosol | 2.5.1.19 | WP_063005927.1 | -
Chorismate synthase | 5-O-(1-Carboxyvinyl)-3-phosphoshikimate => Chorismate + Phosphate | cytosol | 4.2.3.5 | aroC [WP_056815419_1] | -
Anthranilate synthase | Chorismate + L-Glutamine => Anthranilate + L-Glutamate + H+ + Pyruvate | cytosol | 4.1.3.27 | WP_063005084.1 | -
Anthranilate phosphoribosyltransferase | Anthranilate + 5-Phospho-alpha-D-ribose 1-diphosphate => Diphosphate + N-(5-Phospho-D-ribosyl)anthranilate | cytosol | 2.4.2.18 | WP_056816551.1 | -
Phosphoribosylanthranilate isomerase (irreversible) | N-(5-Phospho-D-ribosyl)anthranilate => 1-(2-Carboxyphenylamino)-1-deoxy-D-ribulose 5-phosphate | cytosol | 5.3.1.24 | WP_063005091.1 or WP_063005408.1 | -
Indole-3-glycerol-phosphate synthase | 1-(2-Carboxyphenylamino)-1-deoxy-D-ribulose 5-phosphate + H+ => C'-(3-Indolyl)-glycerol 3-phosphate + CO2 + H2O | cytosol | 4.1.1.48 | WP_056824640.1 | -
Tryptophan synthase (indoleglycerol phosphate) | C'-(3-Indolyl)-glycerol 3-phosphate + L-Serine => Glyceraldehyde 3-phosphate + H2O + L-Tryptophan | cytosol | 4.2.1.20 | WP_056824633.1 and WP_063005083.1 | -
Tryptophan synthase (indoleglycerol phosphate) | C'-(3-Indolyl)-glycerol 3-phosphate => Glyceraldehyde 3-phosphate + Indole | cytosol | 4.2.1.20 | WP_056824633.1 and WP_063005083.1 | -
Tryptophan synthase (indole) | Indole + L-Serine => H2O + L-Tryptophan | cytosol | 4.2.1.20 | WP_056824633.1 and WP_063005083.1 | -
Phenylalanine transaminase | 2-Oxoglutarate + L-Phenylalanine <=> L-Glutamate + Phenylpyruvate | cytosol | 2.6.1.9 | WP_062990227.1 or WP_063003971.1 | -
Tyrosine transaminase | 2-Oxoglutarate + L-Tyrosine <=> 3-(4-Hydroxyphenyl)pyruvate + L-Glutamate | cytosol | 2.6.1.1, 2.6.1.5, 2.6.1.57 | WP_062990227.1 | -
Chorismate mutase | Chorismate => Prephenate | cytosol | 5.4.99.5 | - | -
Prephenate dehydrogenase | NAD+ + Prephenate => 3-(4-Hydroxyphenyl)pyruvate + CO2 + NADH | cytosol | 1.3.1.12 | WP_063004634.1 | -
Prephenate dehydratase | H+ + Prephenate => CO2 + H2O + Phenylpyruvate | cytosol | 4.2.1.91 | WP_063005984.1 | -